Pyridoxine 5'-phosphate biosynthesis in Thalassotalea piscium

Class: Cofactor biosynthesis. Proteins placed by automatic annotation (unreviewed entries).

Sub-pathway: pyridoxine 5'-phosphate from D-erythrose 4-phosphate
Step 1 of 5: erythrose-4-phosphate dehydrogenase (EC 1.2.1.72). Genes: epd (HNQ55_003277, A0A7X0NJT7)
  D-erythrose 4-phosphate + NAD(+) + H2O = 4-phospho-D-erythronate + NADH + 2 H(+) [RHEA:12056]
Step 2 of 5: 4-phosphoerythronate dehydrogenase (EC 1.1.1.290). Genes: pdxB (HNQ55_002704, A0A7X0NJ10)
  4-phospho-D-erythronate + NAD(+) = (R)-3-hydroxy-2-oxo-4-phosphooxybutanoate + NADH + H(+) [RHEA:18829]
Step 3 of 5: phosphoserine transaminase (EC 2.6.1.52). Genes: serC (HNQ55_000619, A0A7X0NET9)
  O-phospho-L-serine + 2-oxoglutarate = 3-phosphooxypyruvate + L-glutamate [RHEA:14329]
  4-(phosphooxy)-L-threonine + 2-oxoglutarate = (R)-3-hydroxy-2-oxo-4-phosphooxybutanoate + L-glutamate [RHEA:16573]
Step 4 of 5: 4-hydroxythreonine-4-phosphate dehydrogenase (EC 1.1.1.262). Genes: pdxA (HNQ55_000127, A0A7X0NDX0)
  4-(phosphooxy)-L-threonine + NAD(+) = 3-amino-2-oxopropyl phosphate + CO2 + NADH [RHEA:32275]
Step 5 of 5: pyridoxine 5'-phosphate synthase (EC 2.6.99.2). Genes: pdxJ (HNQ55_001193, A0A7X0NG35)
  3-amino-2-oxopropyl phosphate + 1-deoxy-D-xylulose 5-phosphate = pyridoxine 5'-phosphate + phosphate + 2 H2O + H(+) [RHEA:15265]
